Phosphatidylethanolamine biosynthesis in Fontibacillus panacisegetis

Class: Phospholipid metabolism. Proteins placed by automatic annotation (unreviewed entries).

Other members. Genes: SAMN04488542_108141 (A0A1G7JXP1), FHR92_000955 (A0A7W3XQH2)
